Organism: Salvia bowleyana
Source: MapMan bin assignment (PLAZA 5.0)

Genes assigned to this bin (3):
- SalBow2G2169
- SalBow2G0061
- SalBow7G0706

MapMan bin: Protein translocation > chloroplast > inner envelope TIC translocation system > regulatory factor (Tic22)
Identifier: 23.1.3.6
Parent bin: Protein translocation > chloroplast > inner envelope TIC translocation system
